Polyketide sugar unit biosynthesis - Alicyclobacillus curvatus
KEGG pathway acur00523
Organism: Alicyclobacillus curvatus (Prokaryotes > Bacteria > Bacilli > Alicyclobacillus)
Projected from a reference pathway through KEGG orthologs, so not all of it need apply to this organism.
Class: Metabolism > Metabolism of terpenoids and polyketides

[dTDP-L-Rha biosynthesis, Glc-1P => dTDP-L-Rha (module M00793, complete in this genome)]
(1) D-Glucose 1-phosphate => dTDP-glucose. dTTP + D-Glucose 1-phosphate <=> Diphosphate + dTDP-glucose (R02328, EC 2.7.7.24). Catalysed by glucose-1-phosphate thymidylyltransferase: JZ785_13445.
(2) dTDP-glucose => dTDP-4-oxo-6-deoxy-D-glucose. dTDP-glucose <=> dTDP-4-oxo-6-deoxy-D-glucose + H2O (R06513, EC 4.2.1.46). Catalysed by dTDP-glucose 4,6-dehydratase: rfbB (JZ785_13425).
(3) dTDP-4-oxo-6-deoxy-D-glucose <=> dTDP-4-dehydro-beta-L-rhamnose (R06514, EC 5.1.3.13). Catalysed by dTDP-4-dehydrorhamnose 3,5-epimerase: rfbC (JZ785_13415).
(4) dTDP-4-dehydro-beta-L-rhamnose => dTDP-L-rhamnose. dTDP-L-rhamnose + NADP+ <=> dTDP-4-dehydro-beta-L-rhamnose + NADPH + H+ (R02777, EC 1.1.1.133). Catalysed by dTDP-4-dehydrorhamnose reductase: rfbD (JZ785_13420).

[Modules complete in this genome]
dTDP-L-Rha biosynthesis, Glc-1P => dTDP-L-Rha (M00793)
